Organism: Vaccinium macrocarpon
Source: MapMan bin assignment (PLAZA 5.0)

Component (9):
vmacro17049, vmacro07488, vmacro03390, vmacro03445, vmacro06313, vmacro10975, vmacro22214, vmacro04154, vmacro13670

Component (8):
vmacro02484, vmacro03609, vmacro04894, vmacro08128, vmacro08695, vmacro12081, vmacro15730, vmacro23226

Component (5):
vmacro11695, vmacro15314, vmacro19118, vmacro19635, vmacro23018

MapMan bin: RNA biosynthesis > transcriptional regulation > NF-Y transcription factor complex
Identifier: 15.5.49
Parent bin: RNA biosynthesis > transcriptional regulation
Child terms with annotated genes: RNA biosynthesis > transcriptional regulation > NF-Y transcription factor complex > component NF-YA (9); RNA biosynthesis > transcriptional regulation > NF-Y transcription factor complex > component NF-YB (8); RNA biosynthesis > transcriptional regulation > NF-Y transcription factor complex > component NF-YC (5)
